Organism: Aspergillus wentii DTO 134E9. Proteins placed by automatic annotation (unreviewed entries).

Sub-pathway: L-serine from 3-phospho-D-glycerate
Step 1 of 3: phosphoglycerate dehydrogenase (EC 1.1.1.95). Genes: ASPWEDRAFT_121049 (A0A1L9R6J7)
  (2R)-3-phosphoglycerate + NAD(+) = 3-phosphooxypyruvate + NADH + H(+) [RHEA:12641]
Step 1 of 3: phosphoglycerate dehydrogenase (EC 1.1.1.95); 2-oxoglutarate reductase (EC 1.1.1.399). Genes: ASPWEDRAFT_34810 (A0A1L9S297)
  (2R)-3-phosphoglycerate + NAD(+) = 3-phosphooxypyruvate + NADH + H(+) [RHEA:12641]
  (R)-2-hydroxyglutarate + NAD(+) = 2-oxoglutarate + NADH + H(+) [RHEA:49612]
Step 2 of 3: phosphoserine transaminase (EC 2.6.1.52). Genes: ASPWEDRAFT_36168 (A0A1L9RUB6)
  O-phospho-L-serine + 2-oxoglutarate = 3-phosphooxypyruvate + L-glutamate [RHEA:14329]
  4-(phosphooxy)-L-threonine + 2-oxoglutarate = (R)-3-hydroxy-2-oxo-4-phosphooxybutanoate + L-glutamate [RHEA:16573]

Not placed at a step:
Other members. Genes: ASPWEDRAFT_52466 (A0A1L9RGW7)

Pathway: L-serine biosynthesis (amino-acid biosynthesis) in Aspergillus wentii DTO 134E9.
